Coenzyme metabolism > prenylquinone biosynthesis > solanesyl diphosphate synthase activities > solanesyl diphosphate synthase (SPS1/2)
Eucalyptus grandis, MapMan bin assignment (PLAZA 5.0)

Identifier: 7.8.2.1
Parent bin: Coenzyme metabolism > prenylquinone biosynthesis > solanesyl diphosphate synthase activities

Genes assigned to this bin (2):
- Eucgr.L03208
- LOC104450052 (solanesyl diphosphate synthase 1, chloroplastic)
